PpGpp biosynthesis in Anaerococcus nagyae

Class: Purine metabolism. Proteins placed by automatic annotation (unreviewed entries).

Sub-pathway: ppGpp from GTP
Step 1 of 2: GTP diphosphokinase (EC 2.7.6.5). Genes: DXA39_04995 (A0A3E2TIP5)
  GTP + ATP = guanosine 3'-diphosphate 5'-triphosphate + AMP [RHEA:22088]
